Organism: Phyllostachys edulis
Source: MapMan bin assignment (PLAZA 5.0)

Protein (2):
PH02Gene04472, PH02Gene03724

TON1-TRM-PP2A (TTP) band formation complex (28):
PH02Gene35553, PH02Gene18741, PH02Gene38544, PH02Gene18941, PH02Gene44997, PH02Gene38976, PH02Gene15783, PH02Gene20854, PH02Gene23056, PH02Gene13652, PH02Gene44293, PH02Gene16531, PH02Gene44918, PH02Gene44208, PH02Gene27867, PH02Gene19440, PH02Gene50881, PH02Gene18085, PH02Gene45023, PH02Gene43847, PH02Gene32517, PH02Gene06106, PH02Gene37161, PH02Gene42204, PH02Gene30109,
PH02Gene40662, PH02Gene41040, PH02Gene20368

Mitosis division plane protein (2):
PH02Gene01117, PH02Gene18753

Orientation regulator (5):
PH02Gene05884 PH02Gene18691 PH02Gene24510 PH02Gene06610 PH02Gene32163

Orientation-stabilizing factor (3):
PH02Gene10422, PH02Gene15689, PH02Gene32856

Motor protein (4):
PH02Gene24056, PH02Gene32099, PH02Gene37334, PH02Gene43005

MapMan bin: Cell cycle organisation > cytokinesis > preprophase microtubule organization
Identifier: 13.4.1
Parent bin: Cell cycle organisation > cytokinesis
Child terms with annotated genes: Cell cycle organisation > cytokinesis > preprophase microtubule organization > microtubule-associated protein (MOR1) (2); Cell cycle organisation > cytokinesis > preprophase microtubule organization > TON1-TRM-PP2A (TTP) preprophase band formation complex (28); Cell cycle organisation > cytokinesis > preprophase microtubule organization > mitosis division plane protein (TAN1) (2); Cell cycle organisation > cytokinesis > preprophase microtubule organization > microtubule orientation regulator (CLASP) (5); Cell cycle organisation > cytokinesis > preprophase microtubule organization > microtubule orientation-stabilizing factor (SABRE) (3); Cell cycle organisation > cytokinesis > preprophase microtubule organization > microtubule-based motor protein (Kinesin-14) (4)
